tRNA modification in Bombilactobacillus bombi BI-2.5

Genome GCF_003522965.1 (Bacilli); 28 of 67 orthologous groups present.

- DusA, tRNA-dihydrouridine synthase (COG0042; EC 1.3.1.91): DS830_RS00440 (WP_118899517.1, 330 aa)
- MiaA, tRNA A37 N6-isopentenylltransferase MiaA (COG0324; EC 2.5.1.75): DS830_RS02045 (WP_118908051.1, 308 aa)
- TsaB, tRNA A37 threonylcarbamoyladenosine modification protein TsaB (COG1214): DS830_RS01070 (WP_118907961.1, 239 aa)
- TsaC, tRNA A37 threonylcarbamoyladenosine synthetase subunit TsaC/SUA5/YrdC (COG0009; EC 2.7.7.87): DS830_RS04050 (WP_118908337.1, 342 aa)
- TsaD, tRNA A37 threonylcarbamoyltransferase TsaD (COG0533; EC 2.3.1.234): DS830_RS01075 (WP_118907962.1, 339 aa)
- TsaE, tRNA A37 threonylcarbamoyladenosine biosynthesis protein TsaE (COG0802): DS830_RS04390 (WP_118908390.1, 155 aa)
- TrmB, tRNA G46 N7-methylase TrmB (COG0220; EC 2.1.1.33): DS830_RS01790 (WP_118908022.1, 213 aa)
- TrmD, tRNA G37 N-methylase TrmD (COG0336; EC 2.1.1.228): DS830_RS02280 (WP_118908081.1, 243 aa)
- MnmA, tRNA U34 2-thiouridine synthase MnmA/TrmU, contains the PP-loop ATPase domain (COG0482; EC 2.8.1.13): DS830_RS03765 (WP_259335310.1, 371 aa)
- MnmE, tRNA U34 5-carboxymethylaminomethyl modifying GTPase MnmE/TrmE (COG0486): DS830_RS07500 (WP_118909111.1, 462 aa)
- MnmG, tRNA U34 5-carboxymethylaminomethyl modifying enzyme MnmG/GidA (COG0445): DS830_RS07505 (WP_118908858.1, 640 aa)
- PcnB, tRNA nucleotidyltransferase/poly(A) polymerase (COG0617; EC 2.7.7.72): DS830_RS03450 (WP_118908264.1, 399 aa)
- QueA, S-adenosylmethionine:tRNA-ribosyltransferase-isomerase (queuine synthetase) (COG0809; EC 2.4.99.17): DS830_RS01160 (WP_118899284.1, 344 aa)
- SpoU, tRNA G18 (ribose-2'-O)-methylase SpoU (COG0566; EC 2.1.1.34): DS830_RS00830 (WP_118899397.1, 255 aa), DS830_RS01965 (WP_118908042.1, 253 aa)
- TadA, tRNA(Arg) A34 adenosine deaminase TadA (COG0590; EC 3.5.4.33): DS830_RS00895 (WP_276103686.1, 162 aa)
- RluF, tRNA(Tyr)-35 pseudouridylate synthase RluF (COG1187): DS830_RS03485 (WP_118901906.1, 240 aa)
- Tgt, Queuine/archaeosine tRNA-ribosyltransferase (COG0343; EC 2.4.2.29): DS830_RS01165 (WP_118907972.1, 380 aa)
- TilS, tRNA(Ile)-lysidine synthase TilS/MesJ or tRNA-C32 2-thiocytidine synthase TtcA (COG0037; EC 6.3.4.19;EC 2.8.1.-): DS830_RS00420 (WP_118907895.1, 441 aa)
- TmcAL, tRNA(Met) C34-N4-acetylcytidine synthase TmcAL (COG1323; EC 6.3.4.-): DS830_RS01920 (WP_118908036.1, 381 aa)
- Trm4, tRNA-C34 or C48 C5-methylase Trm4/Trm9 (COG0144; EC:2.1.1.229;EC 2.1.1.-): DS830_RS02180 (WP_118908066.1, 448 aa), DS830_RS03145 (WP_118909091.1, 444 aa)
- TrmA, tRNA/tmRNA/rRNA uracil-C5-methylase, TrmA/RlmC/RlmD family (COG2265; EC 2.1.1.35;EC 2.1.1.189;EC 2.1.1.190): DS830_RS05080 (WP_240366787.1, 458 aa), DS830_RS05255 (WP_118908520.1, 452 aa)
- TapT, tRNA-U47 aminocarboxypropyltransferase TapT (COG1187; EC:2.5.1.25): DS830_RS03485 (WP_118901906.1, 240 aa)
- TrmK, tRNA-A22 N1-methylase (COG2384; EC 2.1.1.217): DS830_RS02705 (WP_162887481.1, 230 aa)
- TrmL, tRNA(Leu) C34 or U34 (ribose-2'-O)-methylase TrmL, contains SPOUT domain (COG0219; EC 2.1.1.207): DS830_RS04890 (WP_118908463.1, 169 aa)
- TrmN6, tRNA1(Val) A37 N6-methylase TrmN6 (COG4123; EC 2.1.1.223): DS830_RS02320 (WP_118901250.1, 240 aa)
- Trm14, tRNA-G6 N2-methylase Trm14 (COG0116; EC 2.1.1.256): DS830_RS03235 (WP_118908230.1, 375 aa)
- TruA, tRNA-U38,U39,U40 pseudouridine synthase TruA (COG0101; EC 5.4.99.12): DS830_RS00695 (WP_118907913.1, 253 aa)
- TruB, tRNA-U55 pseudouridine synthase TruB (COG0130; EC 5.4.99.25): DS830_RS02405 (WP_240366821.1, 299 aa)
Not found in this genome: MiaB (COG0621), MiaE (COG4445), TcdA (COG1179), Bud32 (COG3642), Pcc1 (COG2892), Trm11 (COG1041), MnmC (COG4121), QueC (COG0603), QueD (COG0720), QueE (COG0602), QueFC (COG0780), QueG (COG1600), CCA1 (COG1746), Cgi121 (COG1617), Gcd14 (COG2519), Pus10 (COG1258), SEN2 (COG1676), SelU (COG2603), Tan1 (COG1818), Thg1 (COG4021), TiaS (COG1571), TmcA (COG1444), Trl1 (COG5324), Trm5 (COG2520), Trm7 (COG0293), TrmFO (COG1206), TrmJ (COG0565), Dcm (COG0270), CmoB (COG0500), CmoM (COG2227), TrmO (COG1720), TrmR (COG4122), TrmY (COG1901), Trm1 (COG1867), Trm10 (COG2419), TruD (COG0585), Tyw1 (COG0731), Tyw3 (COG1590),  (COG2117)
